Organism: Anaerocolumna aminovalerica. Proteins placed by automatic annotation (unreviewed entries).

Sub-pathway: phosphatidylglycerol from CDP-diacylglycerol
Step 1 of 2: CDP-diacylglycerol--glycerol-3-phosphate 1-phosphatidyltransferase (EC 2.7.8.5). Genes: SAMN04489757_101199 (A0A1I5BSY0), SAMN04489757_103171 (A0A1I5CNN9)
  a CDP-1,2-diacyl-sn-glycerol + sn-glycerol 3-phosphate = a 1,2-diacyl-sn-glycero-3-phospho-(1'-sn-glycero-3'-phosphate) + CMP + H(+) [RHEA:12593]

Pathway: phosphatidylglycerol biosynthesis (phospholipid metabolism) in Anaerocolumna aminovalerica.
